# Protein biosynthesis > aminoacyl-tRNA synthetase activities > phenylalanine-tRNA ligase heterodimer > subunit beta

Organism: Saccharum spontaneum
Source: MapMan bin assignment (PLAZA 5.0)

Genes assigned to this bin (4):
- Sspon.06G0001930-3D
- Sspon.07G0012880-1A
- Sspon.07G0012880-3D
- Sspon.07G0026380-1B

Identifier: 17.2.16.2
Parent bin: Protein biosynthesis > aminoacyl-tRNA synthetase activities > phenylalanine-tRNA ligase heterodimer
